Glutathione metabolism in Sandarakinorhabdus cyanobacteriorum

Class: Sulfur metabolism. Proteins placed by automatic annotation (unreviewed entries).

Member: glutathione gamma-glutamate hydrolase (EC 3.4.19.13); gamma-glutamyltransferase (EC 2.3.2.2). Genes: ggt (CHU93_04175, A0A255YPZ8)
  an S-substituted glutathione + H2O = an S-substituted L-cysteinylglycine + L-glutamate [RHEA:59468]
  an N-terminal (5-L-glutamyl)-[peptide] + an alpha-amino acid = 5-L-glutamyl amino acid + an N-terminal L-alpha-aminoacyl-[peptide] [RHEA:23904]
  glutathione + H2O = L-cysteinylglycine + L-glutamate [RHEA:28807]
